nonaprenyl diphosphate biosynthesis I

Organism: Synechococcus sp. PCC 11901
Source: CyanoCyc_PCC11901 (gene list; steps from MetaCyc) (computationally predicted pathway/genome database)

Identifier: PWY-5805
Synonyms: solanesyl diphosphate biosynthesis; solanesyl pyrophosphate biosynthesis
Pathway class: All-trans Polyprenyl Diphosphate Biosynthesis
Part of: superpathway of menaquinol-9 biosynthesis; superpathway of demethylmenaquinol-9 biosynthesis; superpathway of plastoquinol biosynthesis
Linked pathways: all-trans-nonaprenyl diphosphate -> demethylmenaquinol-9 biosynthesis; all-trans-nonaprenyl diphosphate -> demethylmenaquinol-9 biosynthesis
Expected taxonomic range: Eukaryota; Bacteria; Archaea
References: PMID 7022156, 11583838, 15024605

Summary (from the reference record of this pathway):
Isoprenoids are among the most diverse and widely distributed natural compounds. They include both essential products (sterols, quinones, prenylated proteins, chlorophylls) and secondary metabolites (plant terpenoids and hormones) [PMID 15024605].

In this pathway geranyl diphosphate and multiple units of isopentenyl diphosphate (IPP) undergo a series of polymerizations to form a polyisoprenoid chain of nine units, known as all-trans-nonaprenyl diphosphate or solanesyl diphosphate.

The sequential addition of isoprenyl units to geranyl diphosphate is performed by polyprenyl diphosphate synthase enzymes such as the Rhodobacter capsulatus enzyme solanesyl diphosphate synthase.

Isoprenoid units are added to a maximal length that is determined by the specific enzyme. Most organisms generate polyprenyl chains of predominantly one length. Once completed, the polyprenyl chain is incorporated into other molecules, such as quinones. On the other hand, the enzyme that attaches the polyprenyl chain to the quinone precursor molecule does not have a preference towards a particular length. Thus, the length of the polyprenyl chain in the mature quinone molecule is determined by the predominant polyprenyl diphosphate synthase enzyme of the organism.

Quinones with nine isoprenyl units in the side chains are very common. They are the predominant form of plastoquinones, found in green plants and cyanobacteria, and are the major quinones in some large Gram-negative and Gram-positive genera, including the Pseudomonads and the Streptococci. For a review detailing the distribution of polyprenyl chain length in different bacteria, see [PMID 7022156].

Nine-isoprenyl quinones are also found in many animals, including the rat.

Steps:
1. geranyl diphosphate + 7 3-methylbut-3-en-1-yl diphosphate => all-trans-nonaprenyl diphosphate + 7 diphosphate (EC 2.5.1.84; TRANS-OCTAPRENYLTRANSTRANSFERASE-RXN)

Genes (1): FEK30_RS06985
